UDP-alpha-D-xylose biosynthesis in Chitinophaga tropicalis

Class: Nucleotide-sugar biosynthesis. Proteins placed by automatic annotation (unreviewed entries).

Other members. Genes: GO493_22600 (A0A7K1UAM7)
